SNARE interactions in vesicular transport - Actinia tenebrosa (Australian red waratah sea anemone)
KEGG pathway aten04130
Organism: Actinia tenebrosa (Australian red waratah sea anemone) (Eukaryotes > Animals > other Eumetazoa > Cnidarians)
Projected from a reference pathway through KEGG orthologs, so not all of it need apply to this organism.
Class: Genetic Information Processing > Folding, sorting and degradation

[Interactions and regulation (reference wiring, genes placed by orthology)]
116304659 [VAMP3] activates 116289674 [STX1A].
116304020 [VAMP4] activates 116289674 [STX1A].
116304020 [VAMP4] activates the complex of 116299547 [STX16] + 116298617 [STX6] + 116293157 [VTI1]/116302722 [VTI1].
116307373 [YKT6] activates the complex of 116293157 [VTI1]/116302722 [VTI1] + 116307454 [STX8].
116299060 [BET1]/116306404 [BET1] activates the complex of 116308260 [SEC22] + 116298018 [GOSR2] + 116295014 [STX5].
116308260 [SEC22] activates the complex of 116290882 [SEC20] + 116299802 [USE1] + 116291981 [STX18].

[Genes]
116288442: Golgi SNAP receptor complex member 1-like isoform X1 [K08495]
116289674: syntaxin-like [K04560]
116289903: vesicle-associated membrane protein 7-like [K08515]
116290882: vesicle transport protein SEC20-like [K08497]
116291981: syntaxin-18-like [K08492]
116293157: vesicle transport through interaction with t-SNAREs homolog 1A-like [K08493]
116294711: synaptosomal-associated protein 29-like [K08509]
116295014: syntaxin-5-like [K08490]
116297589: vesicle-associated membrane protein 7-like [K08515]
116298018: Golgi SNAP receptor complex member 2-like [K08496]
116298617: syntaxin-6-like [K08498]
116299060: BET1-like protein [K08504]
116299547: syntaxin-16-like isoform X1 [K08489]
116299802: vesicle transport protein USE1-like isoform X1 [K08507]
116302722: vesicle transport through interaction with t-SNAREs homolog 1B-like [K08493]
116304020: vesicle-associated membrane protein 4-like [K08513]
116304659: vesicle-associated membrane protein 3-like [K13505]
116306404: BET1 homolog [K08504]
116306712: syntaxin-17-like [K08491]
116307373: synaptobrevin homolog YKT6-like [K08516]
116307454: syntaxin-8-like isoform X1 [K08501]
116308260: vesicle-trafficking protein SEC22b-like [K08517]
